MapMan bin: Nucleotide metabolism > pyrimidines > de novo biosynthesis
Species: Avicennia marina
Database: MapMan bin assignment (PLAZA 5.0)
Identifier: 6.2.1
Parent bin: Nucleotide metabolism > pyrimidines
Child terms with annotated genes: Nucleotide metabolism > pyrimidines > de novo biosynthesis > carbamoyl phosphate synthetase heterodimer (3); Nucleotide metabolism > pyrimidines > de novo biosynthesis > aspartate transcarbamoylase (1); Nucleotide metabolism > pyrimidines > de novo biosynthesis > dihydroorotase (1); Nucleotide metabolism > pyrimidines > de novo biosynthesis > dihydroorotate dehydrogenase (1); Nucleotide metabolism > pyrimidines > de novo biosynthesis > UMP synthase (2); Nucleotide metabolism > pyrimidines > de novo biosynthesis > CTP synthetase (4)

Nucleotide metabolism > pyrimidines > de novo biosynthesis > carbamoyl phosphate synthetase heterodimer (3):
MSTRG.24196, MSTRG.22380, MSTRG.2686

Nucleotide metabolism > pyrimidines > de novo biosynthesis > aspartate transcarbamoylase (1):
- MSTRG.14456

Nucleotide metabolism > pyrimidines > de novo biosynthesis > dihydroorotase (1):
- MSTRG.21306

Nucleotide metabolism > pyrimidines > de novo biosynthesis > dihydroorotate dehydrogenase (1):
MSTRG.10112

Nucleotide metabolism > pyrimidines > de novo biosynthesis > UMP synthase (2):
- MSTRG.16992
- MSTRG.20521

Nucleotide metabolism > pyrimidines > de novo biosynthesis > CTP synthetase (4):
MSTRG.16383, MSTRG.18117, MSTRG.21670, MSTRG.4281
